A KEGG organism pathway
Organism: Pseudomonas pergaminensis (Prokaryotes > Bacteria > other Gammaproteobacteria > Pseudomonas)
Projected from a reference pathway through KEGG orthologs, so not all of it need apply to this organism.
Only part of this genome's gene assignments is listed here.

Reaction sequence 1:
1. Anthranilate => Catechol. Anthranilate + Oxygen + NADH + H+ <=> Catechol + Ammonia + CO2 + NAD+ (R00823, EC 1.14.12.1). Catalysed by anthranilate 1,2-dioxygenase (deaminating, decarboxylating) large subunit: antA (KUA23_25355); anthranilate 1,2-dioxygenase (deaminating, decarboxylating) small subunit: antB (KUA23_25360); anthranilate 1,2-dioxygenase reductase component: antC (KUA23_25365). Alternatively: Anthranilate + Oxygen + NADPH + H+ <=> Catechol + Ammonia + CO2 + NADP+ (R00825, EC 1.14.12.1). Catalysed by anthranilate 1,2-dioxygenase (deaminating, decarboxylating) large subunit: antA; anthranilate 1,2-dioxygenase (deaminating, decarboxylating) small subunit: antB; anthranilate 1,2-dioxygenase reductase component: antC.

Further reactions:
- Phenol => 4-Hydroxybenzoate. 4-Hydroxybenzoate <=> Phenol + CO2 (R01238, EC 4.1.1.61). Catalysed by flavin prenyltransferase: ubiX (KUA23_26490).
- Crotonoyl-CoA => (S)-3-Hydroxybutanoyl-CoA. (S)-3-Hydroxybutanoyl-CoA <=> Crotonoyl-CoA + H2O (R03026, EC 4.2.1.17). Catalysed by enoyl-CoA hydratase: KUA23_15380, KUA23_20975.
- Benzonitrile => Benzoate. Benzonitrile + 2 H2O <=> Benzoate + Ammonia (R05591, EC 3.5.5.1). Catalysed by nitrilase: KUA23_12685.
- Benzamide => Benzoate. Benzamide + H2O <=> Benzoate + Ammonia (R05590, EC 3.5.1.4). Catalysed by amidase: KUA23_11535, KUA23_16430, KUA23_23400.

Name of this pathway: Aminobenzoate degradation - Pseudomonas pergaminensis
KEGG pathway ppeg00627
Class: Metabolism > Xenobiotics biodegradation and metabolism

Modules complete in this genome:
- Anthranilate degradation, anthranilate => catechol (M00637)
